Organism: Selaginella moellendorffii
Source: MapMan bin assignment (PLAZA 5.0)

Component (1):
SMO340G0005

Component (1):
SMO116G0380

MapMan bin: DNA damage response > mismatch repair (MMR) > MLH1-PMS1 heterodimer
Identifier: 14.7.2
Parent bin: DNA damage response > mismatch repair (MMR)
Child terms with annotated genes: DNA damage response > mismatch repair (MMR) > MLH1-PMS1 heterodimer > component MLH1 (1); DNA damage response > mismatch repair (MMR) > MLH1-PMS1 heterodimer > component PMS1 (1)
